Cdh23
Organism: Rattus norvegicus (translated from human by orthology)
Evidence: text mining, prediction, high-throughput screens or automatic expansion of pathway diagrams; not curated as such by hand
Identifier: F1LPE5

Text-mined or predicted regulation:
1. A6HC66 regulates transcription of Cdh23 [PAZAR, DoRothEA confidence D; PMID 21447827]
2. Transcription factors without a cited paper, each regulates transcription of Cdh23: A0A0G2K331, A6HL66, A6HTZ6, A6IHA5, A6IUK8, A6JL60, A6K4S7, A6KCI3, Adnp, Ascl1, Atf7, B0BMU5, Bhlhe40, Crem, E2f5, E2f6, Eomes, Erg, F7EYG9, Fli1, Hmbox1, Hsf1, Ikzf1, Irf1, Kdm5b, Klf1, Max, Maz, Meis1, Meis2, Mynn, Myod1, Nfe2, Nfe2l2, Nfyb, Nr2f1, Nr2f2, Nr4a1, Pax8, Pknox1, Q6MG87, Rela, Setdb1, Smad1, Spi1, Tcf12, Tcf3, Tead4, Thap1, Zbtb7a, Zfp644, Zkscan1, Znf143, Znf24 [ReMap, DoRothEA confidence D]; A0A8I5ZMQ8 [ENCODE-distal, PAZAR, ReMap, DoRothEA confidence B]; A6IHU9, Egr1, Ets1, Fos, Gata2, Gata3, Tp53 [PAZAR, DoRothEA confidence D]; A6K7B1, A6KID6 [ENCODE-distal]; Clock [HOCOMOCO, ReMap, DoRothEA confidence C]; Ebf1 [ARACNe-GTEx, ReMap, DoRothEA confidence C]; Esr1 [ARACNe-GTEx, PAZAR, DoRothEA confidence D]; Foxa1 [ENCODE-distal, PAZAR, DoRothEA confidence D]; Hnf4a, Prdm14, Runx1, Tfap2c [PAZAR, ReMap, DoRothEA confidence B]; Neurod1 [HOCOMOCO, JASPAR, ReMap, DoRothEA confidence C]; Zfp263 [JASPAR, PAZAR, ReMap, DoRothEA confidence B]